Pathway: Cysteine and methionine metabolism - Rhizobium laguerreae
KEGG pathway rlw00270
Organism: Rhizobium laguerreae (Prokaryotes > Bacteria > Alphaproteobacteria > Rhizobium)
Derived from the reference map by orthology, which does not show that the pathway is active here.
Class: Metabolism > Amino acid metabolism

Cysteine and methionine are sulfur-containing amino acids. Cysteine is synthesized from serine through different pathways in different organism groups. In bacteria and plants, cysteine is converted from serine (via acetylserine) by transfer of hydrogen sulfide. In animals, methionine-derived homocysteine is used as sulfur source and its condensation product with serine (cystathionine) is converted to cysteine. Cysteine is metabolized to pyruvate in multiple routes. Methionine is an essential amino acid, which animals cannot synthesize. In bacteria and plants, methionine is synthesized from aspartate. S-Adenosylmethionine (SAM), synthesized from methionine and ATP, is a methyl group donor in many important transfer reactions including DNA methylation for regulation of gene expression. SAM may also be used to regenerate methionine in the methionine salvage pathway.

## Cysteine biosynthesis, serine => cysteine (module M00021, complete in this genome)
1. L-Serine <=> O-Acetyl-L-serine. L-Serine + Acetyl-CoA <=> O-Acetyl-L-serine + CoA (R00586, EC 2.3.1.30). Catalysed by serine O-acetyltransferase: cysE (RlegWSM1455_18620), cysE (RlegWSM1455_08805).
2. O-Acetyl-L-serine + Hydrogen sulfide => L-Cysteine. O-Acetyl-L-serine + Hydrogen sulfide <=> L-Cysteine + Acetate (R00897, EC 2.5.1.47). Catalysed by cysteine synthase: cysK (RlegWSM1455_23735), RlegWSM1455_08045.

## Methionine biosynthesis, aspartate => homoserine => methionine (module M00017, partly present)
1. L-Aspartate => 4-Phospho-L-aspartate. ATP + L-Aspartate <=> ADP + 4-Phospho-L-aspartate (R00480, EC 2.7.2.4). Catalysed by aspartate kinase: RlegWSM1455_19280.
2. 4-Phospho-L-aspartate => L-Aspartate 4-semialdehyde. L-Aspartate 4-semialdehyde + Orthophosphate + NADP+ <=> 4-Phospho-L-aspartate + NADPH + H+ (R02291, EC 1.2.1.11). Catalysed by aspartate-semialdehyde dehydrogenase: RlegWSM1455_21220.
3. L-Aspartate 4-semialdehyde <=> L-Homoserine. L-Homoserine + NAD+ <=> L-Aspartate 4-semialdehyde + NADH + H+ (R01773, EC 1.1.1.3). Catalysed by homoserine dehydrogenase: RlegWSM1455_08655. Alternatively: L-Homoserine + NADP+ <=> L-Aspartate 4-semialdehyde + NADPH + H+ (R01775, EC 1.1.1.3). Catalysed by homoserine dehydrogenase: RlegWSM1455_08655.
4. L-Homoserine <=> O-Succinyl-L-homoserine. Succinyl-CoA + L-Homoserine <=> CoA + O-Succinyl-L-homoserine (R01777, EC 2.3.1.46). Catalysed by homoserine O-succinyltransferase/O-acetyltransferase: metA (RlegWSM1455_20750).
5. O-Succinyl-L-homoserine => L-Cystathionine. Reaction R03260. No gene is listed for this step.
6. From the product of step 3: L-Homoserine => O-Phospho-L-homoserine. Reaction R01771. No gene is listed for this step.
7. O-Phospho-L-homoserine => L-Cystathionine. Reaction R13363. No gene is listed for this step.
8. L-Cystathionine => L-Homocysteine. L-Cystathionine + H2O <=> L-Homocysteine + Ammonia + Pyruvate (R01286, EC 4.4.1.13). Catalysed by cysteine-S-conjugate beta-lyase: RlegWSM1455_08785.
9. L-Homocysteine => L-Methionine. 5-Methyltetrahydrofolate + L-Homocysteine <=> Tetrahydrofolate + L-Methionine (R00946, EC 2.1.1.13). Catalysed by 5-methyltetrahydrofolate--homocysteine methyltransferase: metH (RlegWSM1455_14660).

## Methionine degradation (module M00035, partly present)
1. L-Methionine => S-Adenosyl-L-methionine. Orthophosphate + Diphosphate + S-Adenosyl-L-methionine <=> ATP + L-Methionine + H2O (R00177, EC 2.5.1.6). Catalysed by S-adenosylmethionine synthetase: metK (RlegWSM1455_00070).
2. S-Adenosyl-L-methionine => S-Adenosyl-L-homocysteine. Reaction R04858. No gene is listed for this step.
3. S-Adenosyl-L-homocysteine => L-Homocysteine. S-Adenosyl-L-homocysteine + H2O <=> Adenosine + L-Homocysteine (R00192, EC 3.13.2.1). Catalysed by adenosylhomocysteinase: ahcY (RlegWSM1455_21520), RlegWSM1455_02285.
4. L-Serine + L-Homocysteine => L-Cystathionine. Reaction R01290. No gene is listed for this step.

## Further reactions
5'-Methylthioadenosine => 5-Methylthio-D-ribose. 5'-Methylthioadenosine + H2O <=> Adenine + 5-Methylthio-D-ribose (R01401, EC 3.2.2.9). Catalysed by adenosylhomocysteine nucleosidase: RlegWSM1455_23390.
5'-Methylthioadenosine => S-Methyl-5-thio-D-ribose 1-phosphate. 5'-Methylthioadenosine + Orthophosphate <=> Adenine + S-Methyl-5-thio-D-ribose 1-phosphate (R01402, EC 2.4.2.28). Catalysed by purine-nucleoside/S-methyl-5'-thioadenosine phosphorylase / adenosine deaminase: pgeF (RlegWSM1455_15185).
4-Methylthio-2-oxobutanoic acid => L-Methionine. 4-Methylthio-2-oxobutanoic acid + L-Glutamate <=> L-Methionine + 2-Oxoglutarate (R07396, EC 2.6.1.57). Catalysed by aromatic-amino-acid transaminase: RlegWSM1455_28750.
S-Adenosyl-L-homocysteine => S-Ribosyl-L-homocysteine. S-Adenosyl-L-homocysteine + H2O <=> S-Ribosyl-L-homocysteine + Adenine (R00194, EC 3.2.2.9). Catalysed by adenosylhomocysteine nucleosidase: RlegWSM1455_23390.
L-Methionine => Methanethiol. L-Methionine + H2O <=> Methanethiol + Ammonia + 2-Oxobutanoate (R00654, EC 4.4.1.11). Catalysed by methionine-gamma-lyase: RlegWSM1455_25665.
Methanethiol => L-Methionine. O-Acetyl-L-homoserine + Methanethiol <=> L-Methionine + Acetate (R00651, EC 2.5.1.49). Catalysed by O-acetylhomoserine (thiol)-lyase: RlegWSM1455_06675.
S-Adenosyl-L-methionine => N-Acyl-L-homoserine lactone + 5'-Methylthioadenosine. Acyl-[acyl-carrier protein] + S-Adenosyl-L-methionine <=> Acyl-carrier protein + 5'-Methylthioadenosine + N-Acyl-L-homoserine lactone (R08940, EC 2.3.1.184). Catalysed by acyl homoserine lactone synthase: RlegWSM1455_14745; acyl homoserine lactone synthase: RlegWSM1455_25875.
L-Homoserine => O-Acetyl-L-homoserine. Acetyl-CoA + L-Homoserine <=> CoA + O-Acetyl-L-homoserine (R01776, EC 2.3.1.31). Catalysed by homoserine O-succinyltransferase/O-acetyltransferase: metA.
O-Acetyl-L-homoserine => L-Homocysteine. O-Acetyl-L-homoserine + Hydrogen sulfide <=> L-Homocysteine + Acetate (R01287, EC 2.5.1.49). Catalysed by O-acetylhomoserine (thiol)-lyase: RlegWSM1455_06675.
O-Acetyl-L-homoserine => L-Homocysteine. O-Acetyl-L-homoserine + Thiosulfate + Thioredoxin + H+ <=> L-Homocysteine + Sulfite + Thioredoxin disulfide + Acetate (R02026). Catalysed by O-acetylhomoserine (thiol)-lyase: RlegWSM1455_06675.
2-Oxobutanoate <=> (S)-2-Aminobutanoate. (S)-2-Aminobutanoate + 2-Oxoglutarate <=> 2-Oxobutanoate + L-Glutamate (R10991, EC 2.6.1.42). Catalysed by branched-chain amino acid aminotransferase: RlegWSM1455_13795, RlegWSM1455_04850.
(S)-2-Aminobutanoate => gamma-L-Glutamyl-L-2-aminobutyrate. ATP + L-Glutamate + (S)-2-Aminobutanoate <=> ADP + Orthophosphate + gamma-L-Glutamyl-L-2-aminobutyrate (R10993, EC 6.3.2.2). Catalysed by glutamate---cysteine ligase: RlegWSM1455_02260.
gamma-L-Glutamyl-L-2-aminobutyrate => Ophthalmate. ATP + gamma-L-Glutamyl-L-2-aminobutyrate + Glycine <=> ADP + Orthophosphate + Ophthalmate (R10994, EC 6.3.2.3). Catalysed by glutathione synthase: gshB (RlegWSM1455_23510).
O-Succinyl-L-homoserine => L-Homocysteine. O-Succinyl-L-homoserine + Hydrogen sulfide <=> L-Homocysteine + Succinate (R01288, EC 2.5.1.-). Catalysed by O-succinylhomoserine sulfhydrylase: RlegWSM1455_00940.
L-Cysteine <=> Pyruvate. L-Cysteine + H2O <=> Hydrogen sulfide + Pyruvate + Ammonia (R00782, EC 4.4.1.13). Catalysed by cysteine-S-conjugate beta-lyase: RlegWSM1455_08785.
3-Sulfino-L-alanine => 3-Sulfinylpyruvate. 3-Sulfino-L-alanine + 2-Oxoglutarate <=> 3-Sulfinylpyruvate + L-Glutamate (R02619, EC 2.6.1.1). Catalysed by aspartate aminotransferase: RlegWSM1455_15070, RlegWSM1455_34055.
Mercaptopyruvate => Pyruvate. Mercaptopyruvate + Thioredoxin <=> Hydrogen sulfide + Pyruvate + Thioredoxin disulfide (R03105, EC 2.8.1.2). Catalysed by thiosulfate/3-mercaptopyruvate sulfurtransferase: sseA (RlegWSM1455_08035).
L-Cysteine <=> Mercaptopyruvate. L-Cysteine + 2-Oxoglutarate <=> Mercaptopyruvate + Glutamate (R00896, EC 2.6.1.1). Catalysed by aspartate aminotransferase: RlegWSM1455_15070, RlegWSM1455_34055.
L-Cysteate <=> 3-Sulfopyruvate. L-Cysteate + 2-Oxoglutarate <=> 3-Sulfopyruvate + L-Glutamate (R02433, EC 2.6.1.1). Catalysed by aspartate aminotransferase: RlegWSM1455_15070, RlegWSM1455_34055.
L-Cystine => Thiocysteine. L-Cystine + H2O <=> Pyruvate + Ammonia + Thiocysteine (R02408, EC 4.4.1.13). Catalysed by cysteine-S-conjugate beta-lyase: RlegWSM1455_08785.
L-Serine => Dehydroalanine. L-Serine <=> Dehydroalanine + H2O (R00590, EC 4.3.1.17). Catalysed by L-serine dehydratase: RlegWSM1455_10445; L-serine/L-threonine ammonia-lyase: RlegWSM1455_21195.
O-Phospho-L-serine <=> 3-Phosphonooxypyruvate. O-Phospho-L-serine + 2-Oxoglutarate <=> 3-Phosphonooxypyruvate + L-Glutamate (R04173, EC 2.6.1.52). Catalysed by phosphoserine aminotransferase: RlegWSM1455_17650.
3-Phosphonooxypyruvate <=> 3-Phospho-D-glycerate. 3-Phospho-D-glycerate + NAD+ <=> 3-Phosphonooxypyruvate + NADH + H+ (R01513, EC 1.1.1.95). Catalysed by D-3-phosphoglycerate dehydrogenase / 2-oxoglutarate reductase: serA (RlegWSM1455_17645), RlegWSM1455_28215.
O-Phospho-L-serine => L-Cysteine. O-Phospho-L-serine + Hydrogen sulfide <=> L-Cysteine + Orthophosphate (R07274, EC 2.5.1.47). Catalysed by cysteine synthase: cysK, RlegWSM1455_08045.
(2R)-3-Sulfolactate <=> 3-Sulfopyruvate. (2R)-3-Sulfolactate + NAD+ <=> 3-Sulfopyruvate + NADH + H+ (R07136, EC 1.1.1.37). Catalysed by malate dehydrogenase: mdh (RlegWSM1455_20050).

## Compounds on the reference map, across all species
S-Adenosyl-L-methionine; S-Adenosyl-L-homocysteine; Pyruvate; L-Alanine; L-Aspartate; Glutathione; Sulfate; L-Serine; L-Methionine; Sulfite; L-Cysteine; 2-Oxobutanoate; L-Homocysteine; 5'-Methylthioadenosine; 3-Phospho-D-glycerate; L-Homoserine; Hydrogen sulfide; Methanethiol; L-Aspartate 4-semialdehyde; L-Cystine; L-Cysteate; 3-Sulfino-L-alanine; D-Cysteine; Mercaptopyruvate; O-Acetyl-L-serine; O-Phospho-L-serine; O-Acetyl-L-homoserine; O-Succinyl-L-homoserine; S-Adenosylmethioninamine; 4-Methylthio-2-oxobutanoic acid; 1-Aminocyclopropane-1-carboxylate; L-Homocystine; Thiocysteine; Dehydroalanine; L-Cystathionine; (S)-2-Aminobutanoate; L-Methionine S-oxide; 4-Phospho-L-aspartate; 5-Methylthio-D-ribose; N-Formylmethionine; 3-Phosphonooxypyruvate; S-Inosyl-L-homocysteine; S-Ribosyl-L-homocysteine; S-Methyl-5-thio-D-ribose 1-phosphate; S-Methyl-5-thio-D-ribulose 1-phosphate; Nicotianamine; Aminoacyl-L-methionine; S-Glutathionyl-L-cysteine; 3-Sulfinylpyruvate; 3-Sulfopyruvate; 3-Mercaptolactate; S-Sulfo-L-cysteine; Ethylene; 3-(Methylthio)propanoate; Sulfur dioxide; 1-Deoxy-D-xylulose 5-phosphate; HSO3-; (S)-3-Sulfolactate; (2R)-3-Sulfolactate; 1,2-Dihydroxy-5-(methylthio)pent-1-en-3-one; 2,3-Diketo-5-methylthiopentyl-1-phosphate; 2-Hydroxy-3-keto-5-methylthiopentenyl-1-phosphate; N-Acyl-L-homoserine lactone; 5'-S-Methyl-5'-thioinosine; gamma-L-Glutamyl-L-2-aminobutyrate; Ophthalmate; S-Methyl-1-thio-D-xylulose 5-phosphate

## Modules complete in this genome
Cysteine biosynthesis, serine => cysteine (M00021)

## Related pathways
Glycolysis / Gluconeogenesis; Alanine, aspartate and glutamate metabolism; Glycine, serine and threonine metabolism; Valine, leucine and isoleucine biosynthesis; Taurine and hypotaurine metabolism; Glutathione metabolism; Pyruvate metabolism; Propanoate metabolism; Pantothenate and CoA biosynthesis; Terpenoid backbone biosynthesis; Sulfur metabolism
